A KEGG organism pathway
Organism: Kroppenstedtia pulmonis (Prokaryotes > Bacteria > Bacilli > Kroppenstedtia)
Genes are placed on KEGG's reference pathway by orthology. The organism may not use every step.
Only part of this genome's gene assignments is listed here.

[Reactions]
  UDP-glucose => UDP-glucuronate. UDP-glucose + H2O + 2 NAD+ <=> UDP-glucuronate + 2 NADH + 2 H+ (R00286, EC 1.1.1.22). Catalysed by UDPglucose 6-dehydrogenase: GXN76_02710.
  D-Glucuronolactone <=> D-Glucarate. D-Glucuronolactone + NAD+ + 2 H2O <=> D-Glucarate + NADH + H+ (R02957, EC 1.2.1.3). Catalysed by aldehyde dehydrogenase (NAD+): GXN76_06180.
  2,5-Dioxopentanoate <=> 2-Oxoglutarate. 2,5-Dioxopentanoate + NADP+ + H2O <=> 2-Oxoglutarate + NADPH + H+ (R00264, EC 1.2.1.3). Catalysed by aldehyde dehydrogenase (NAD+): GXN76_06180.

This pathway is Ascorbate and aldarate metabolism - Kroppenstedtia pulmonis.
KEGG pathway kpul00053
Class: Metabolism > Carbohydrate metabolism
